Pathway: Acute myeloid leukemia - Ovis canadensis (bighorn sheep)
KEGG pathway ocan05221
Organism: Ovis canadensis (bighorn sheep) (Eukaryotes > Animals > Mammals > Artiodactyla)
Projected from a reference pathway through KEGG orthologs, so not all of it need apply to this organism.
Only part of this genome's gene assignments is listed here.
Class: Human Diseases > Cancer: specific types

Interactions and regulation (reference wiring, genes placed by orthology):
KIT activates PIK3CD group (PIK3CD, PIK3CA, PIK3CB, PIK3R1, PIK3R2, PIK3R3), GRB2 and STAT3/STAT5B/138447591 [STAT5A].
GRB2 activates SOS1/SOS2.
SOS1/SOS2 activates KRAS/NRAS.
KRAS/NRAS activates PIK3CD group and BRAF/RAF1/ARAF.
PIK3CD group is linked to AKT3/AKT2/AKT1 via Phosphatidylinositol-3,4,5-trisphosphate.
AKT3/AKT2/AKT1 activates CHUK/IKBKB/IKBKG and MTOR by phosphorylation.
AKT3/AKT2/AKT1 inhibits BAD by phosphorylation.
CHUK/IKBKB/IKBKG acts indirectly on NFKB1/RELA.
MTOR activates RPS6KB1/RPS6KB2.
MTOR inhibits EIF4EBP1.
BRAF/RAF1/ARAF activates MAP2K1/MAP2K2 by phosphorylation.
MAP2K1/MAP2K2 activates MAPK1/MAPK3 by phosphorylation.
STAT3/STAT5B/138447591 [STAT5A] induces expression of PIM1.
FLT3 activates PIK3CD group, GRB2 and STAT3/STAT5B/138447591 [STAT5A].
FLT3 inhibits CEBPA.
NRAS activates PIK3CD group and BRAF/RAF1/ARAF.
KRAS activates PIK3CD group and BRAF/RAF1/ARAF.
RUNX1 has lost its interaction with CSF1R, CSF2 and IL3.
RUNX1/RUNX1T1 inhibits CEBPA.
RUNX1/RUNX1T1 induces expression of JUP.
JUP induces expression of MYC and PPARD.
JUP binds TCF7.
PML induces expression of CCNA2/CCNA1, JUP and MYC.

Genes:
PIK3CD (138416502): phosphatidylinositol-4,5-bisphosphate 3-kinase catalytic subunit alpha/beta/delta [K00922; EC 2.7.1.153]
PIK3CA (138423491): phosphatidylinositol-4,5-bisphosphate 3-kinase catalytic subunit alpha/beta/delta [K00922; EC 2.7.1.153]
PIK3CB (138425832): phosphatidylinositol-4,5-bisphosphate 3-kinase catalytic subunit alpha/beta/delta [K00922; EC 2.7.1.153]
BAD (138426998): Bcl-2-antagonist of cell death [K02158]
NFKB1 (138442363): nuclear factor NF-kappa-B p105 subunit [K02580]
TCF7 (138441292): transcription factor 7 [K02620]
PIK3R1 (138421834): phosphoinositide-3-kinase regulatory subunit alpha/beta/delta [K02649]
PIK3R2 (138440105): phosphoinositide-3-kinase regulatory subunit alpha/beta/delta [K02649]
PIK3R3 (138440360): phosphoinositide-3-kinase regulatory subunit alpha/beta/delta [K02649]
SOS1 (138437019): son of sevenless [K03099]
SOS2 (138443553): son of sevenless [K03099]
GRB2 (138414544): growth factor receptor-bound protein 2 [K04364]
BRAF (138439564): B-Raf proto-oncogene serine/threonine-protein kinase [K04365; EC 2.7.11.1]
RAF1 (138424298): RAF proto-oncogene serine/threonine-protein kinase [K04366; EC 2.7.11.1]
MAP2K1 (138444295): mitogen-activated protein kinase kinase 1 [K04368; EC 2.7.12.2]
MAP2K2 (138440265): mitogen-activated protein kinase kinase 2 [K04369; EC 2.7.12.2]
MAPK1 (138422868): mitogen-activated protein kinase 1/3 [K04371; EC 2.7.11.24]
MAPK3 (138428981): mitogen-activated protein kinase 1/3 [K04371; EC 2.7.11.24]
MYC (138446185): Myc proto-oncogene protein [K04377]
CD14 (138441376): monocyte differentiation antigen CD14 [K04391]
AKT3 (138416431): RAC serine/threonine-protein kinase [K04456; EC 2.7.11.1]
AKT2 (138418135): RAC serine/threonine-protein kinase [K04456; EC 2.7.11.1]
AKT1 (138423522): RAC serine/threonine-protein kinase [K04456; EC 2.7.11.1]
CHUK (138427568): inhibitor of nuclear factor kappa-B kinase subunit alpha [K04467; EC 2.7.11.10]
PPARD (138425828): peroxisome proliferator-activated receptor delta [K04504]
RPS6KB1 (138414846): ribosomal protein S6 kinase beta [K04688; EC 2.7.11.1]
RPS6KB2 (138426509): ribosomal protein S6 kinase beta [K04688; EC 2.7.11.1]
STAT3 (138447597): signal transducer and activator of transcription 3 [K04692]
PIM1 (138425845): proto-oncogene serine/threonine-protein kinase Pim-1 [K04702; EC 2.7.11.1]
RELA (138427043): transcription factor p65 [K04735]
IL3 (138441745): interleukin 3 [K04736]
CSF1R (138441429): macrophage colony-stimulating factor 1 receptor [K05090; EC 2.7.10.1]
KIT (138442145): proto-oncogene tyrosine-protein kinase Kit [K05091; EC 2.7.10.1]
FLT3 (138446595): fms-related tyrosine kinase 3 [K05092; EC 2.7.10.1]
CSF2 (138441744): granulocyte-macrophage colony-stimulating factor [K05427]
ITGAM (138429322): integrin alpha M [K06461]
FCGR1A (138447427): high affinity immunoglobulin gamma Fc receptor I [K06498]
CCNA2 (138442081): cyclin-A [K06627]
CCNA1 (138446865): cyclin-A [K06627]
MTOR (138416056): serine/threonine-protein kinase mTOR [K07203; EC 2.7.11.1]
EIF4EBP1 (138431127): eukaryotic translation initiation factor 4E binding protein 1 [K07205]
IKBKB (138430744): inhibitor of nuclear factor kappa-B kinase subunit beta [K07209; EC 2.7.11.10]
IKBKG (138930348): inhibitor of nuclear factor kappa-B kinase subunit gamma [K07210]
KRAS (138437725): GTPase KRas [K07827]
NRAS (138446533): GTPase NRas [K07828]
RUNX1 (138427561): runt-related transcription factor 1 [K08367]
ARAF (138931044): A-Raf proto-oncogene serine/threonine-protein kinase [K08845; EC 2.7.11.1]
CEBPA (138418105): CCAAT/enhancer binding protein (C/EBP), alpha [K09055]
RUNX1T1 (138445979): CBFA2/RNUX1 translocation partner 1 [K10053]
PML (138423576): E3 SUMO-protein ligase PML [K10054; EC 2.3.2.-]
JUP (138447571): junction plakoglobin [K10056]
138447591: signal transducer and activator of transcription 5A [K11223]
STAT5B (138447592): signal transducer and activator of transcription 5B [K11224]
DUSP6 (138437242): dual specificity protein phosphatase 6 [K21946; EC 3.1.3.16, 3.1.3.48]
